A KEGG organism pathway
Organism: Cyprinodon tularosa (White Sands pupfish) (Eukaryotes > Animals > Fishes > other Teleostei)
Genes are placed on KEGG's reference pathway by orthology. The organism may not use every step.

## Genes
119784982: membrane cofactor protein-like [K04007]
119785017: membrane cofactor protein-like isoform X1 [K04007]
119785018: membrane cofactor protein-like [K04007]
119771761: butyrophilin subfamily 1 member A1 [K05413]
119772030: coxsackievirus and adenovirus receptor [K06788]
vsig8b (119773292): coxsackievirus and adenovirus receptor [K06788]
cxadr (119775785): coxsackievirus and adenovirus receptor [K06788]

Name of this pathway: Virion - Adenovirus - Cyprinodon tularosa (White Sands pupfish)
KEGG pathway ctul03267
Class: Genetic Information Processing > Information processing in viruses
